EMBL GEMs Rhodopirellula islandica K833: Glycine, serine and threonine metabolism
Organism: Rhodopirellula islandica K833
3 reactions and 2 genes.
The model file names no subsystems; reactions are grouped by the subsystem or pathway that their identifiers have in BiGG, VMH, KEGG or MetaCyc, so a group may be only a fragment of its pathway.

- Betaine aldehyde + H2O + Nicotinamide adenine dinucleotide => Glycine betaine + 2 H+ + Nicotinamide adenine dinucleotide - reduced in the cytosol. Betaine-aldehyde dehydrogenase (EC 1.2.1.8), encoded by WP_083434805.1.
- Hydrogen sulfide + L-Serine => L-Cysteine + H2O in the cytosol. L-cysteine (EC 4.2.1.22), encoded by WP_047813816.1.
- Glycine + H+ + Lipoylprotein => CO2 + S Aminomethyldihydrolipoylprotein in the cytosol. Glycine-cleavage complex (EC 1.4.4.2), no gene assigned.